Ribose Degradation (SMP0335249, PW340984)

Organism: Hafnia alvei ATCC 51873
Category: Metabolite Pathway / Metabolic
Propagated by homology from SMP0002114

Summary:
Escherichia coli can utilize the monosaccharide D-ribose as the sole source of carbon and energy for the cell. A high-affinity ABC transport system transports D-ribose into the cell as unphosphorylated beta-D-ribopyranose. Ribose pyranase converts between the furanose and pyranose forms of beta-D-ribose. D-ribofuranose converts between the alpha and beta anomers quickly and spontaneously. Ribokinase converts D-ribose to the pentose phosphate pathway intermediate, D-ribose 5-phosphate, which can enter the central metabolism pathways to meet the cells needs.

Reactions among these elements:
1. β-D-ribofuranose <=> D-Ribose
2. D-Ribose + Adenosine triphosphate => D-Ribose 5-phosphate + Adenosine diphosphate; enzyme: Ribokinase, ribokinase

Proteins:
D-ribose pyranase; Ribokinase

Genes in the diagram:
rbsD, rbsK, HMPREF0454_03725, HMPREF0454_04419, HMPREF0454_03726

Compounds and other labels in the diagram:
Adenosine diphosphate; Adenosine triphosphate; D-Ribose; D-Ribose 5-phosphate; Hydrogen Ion; L-Arabinose; Phosphate; Protein; Water; β-D-ribofuranose; β-D-Ribopyranose